Organism: Dechloromonas denitrificans. Proteins placed by automatic annotation (unreviewed entries).

Member: thymidylate synthase (EC 2.1.1.45). Genes: thyA (AT959_04755, A0A133XL54)
  dUMP + (6R)-5,10-methylene-5,6,7,8-tetrahydrofolate = 7,8-dihydrofolate + dTMP [RHEA:12104]

Pathway: dTTP biosynthesis (pyrimidine metabolism) in Dechloromonas denitrificans.
